L-tryptophan biosynthesis in Gaeumannomyces tritici R3-111a-1

Class: Amino-acid biosynthesis. Proteins placed by automatic annotation (unreviewed entries).

Sub-pathway: L-tryptophan from chorismate
Step 4 of 5: indole-3-glycerol-phosphate synthase (EC 4.1.1.48); phosphoribosylanthranilate isomerase (EC 5.3.1.24); anthranilate synthase (EC 4.1.3.27). Genes: 20348664 (J3P3X1)
  1-(2-carboxyphenylamino)-1-deoxy-D-ribulose 5-phosphate + H(+) = (1S,2R)-1-C-(indol-3-yl)glycerol 3-phosphate + CO2 + H2O [RHEA:23476]
  N-(5-phospho-beta-D-ribosyl)anthranilate = 1-(2-carboxyphenylamino)-1-deoxy-D-ribulose 5-phosphate [RHEA:21540]
  chorismate + L-glutamine = anthranilate + pyruvate + L-glutamate + H(+) [RHEA:21732]
Step 5 of 5: tryptophan synthase (EC 4.2.1.20). Genes: 20344984 (J3NTC7)
  (1S,2R)-1-C-(indol-3-yl)glycerol 3-phosphate + L-serine = D-glyceraldehyde 3-phosphate + L-tryptophan + H2O [RHEA:10532]
